One subsystem of EMBL GEMs Streptomyces leeuwenhoekii C34 DSM 42122 NRRL B 24963, a genome-scale metabolic model of Streptomyces leeuwenhoekii C34 DSM 42122 NRRL B 24963: 31 reactions and 19 genes.
The model file names no subsystems; reactions are grouped by the subsystem or pathway that their identifiers have in BiGG, VMH, KEGG or MetaCyc, so a group may be only a fragment of its pathway.

1. Arsenate reductase, EC 1.20.4.1
   Arsenate + 2 Reduced glutathione -> Arsenite + Oxidized glutathione + H2O  (cytosol)
   Genes: WP_029382277.1

2. Chloride transport out via proton antiport (2:1) (periplasm)
   H+ [cytosol] + 2 Chloride [periplasm] -> 2 Chloride [cytosol] + H+ [periplasm]

3. Cobalt (Co+2) ABC transporter (periplasm)
   ATP [cytosol] + Co2+ [cytosol] + H2O [cytosol] -> ADP [cytosol] + H+ [cytosol] + Phosphate [cytosol] + Co2+ [periplasm]
   Genes: WP_029385643.1

4. Cobalt (Co+2) transport out via proton antiport (periplasm)
   Co2+ [cytosol] + H+ [periplasm] -> H+ [cytosol] + Co2+ [periplasm]
   Genes: WP_029381890.1 or WP_047122005.1

5. Cuprous Oxidase (Cu+1), EC 1.16.3
   4 Cu+ + 4 H+ + O2 -> 4 Cu2+ + 2 H2O  (periplasm)
   Genes: WP_029385600.1

6. Glycosyl transferase
   Enterochelin + UDPglucose -> H+ + UDP + Enterobactin monoglycosylated  (cytosol)

7. Glycosyl transferase
   UDPglucose + Enterobactin monoglycosylated -> H+ + UDP + Salmochelin-S4  (cytosol)

8. FMNH2-dependent monooxygenase, EC 1.14.14.5
   Reduced FMN + Isethionic acid + O2 -> FMN + Glycolaldehyde + H+ + H2O + Sulfite  (cytosol)
   Genes: WP_029386465.1

9. FMNH2-dependent monooxygenase (methanesulfonate), EC 1.14.14.5
   Reduced FMN + Methanesulfonate + O2 -> Formaldehyde + FMN + H+ + H2O + Sulfite  (cytosol)
   Genes: WP_029386465.1

10. FMNH2-dependent monooxygenase (ethanesulfonate)
   Ethanesulfonate + Reduced FMN + O2 -> Acetaldehyde + FMN + H+ + H2O + Sulfite  (cytosol)
   Genes: WP_029386465.1

11. FMNH2-dependent monooxygenase (butanesulfonate), EC 1.14.14.5
   Butanesulfonate + Reduced FMN + O2 -> Butanal + FMN + H+ + H2O + Sulfite  (cytosol)
   Genes: WP_029386465.1

12. FMNH2-dependent monooxygenase (sulfoacetate)
   Reduced FMN + O2 + Sulfoacetate -> FMN + Glyoxylate + H+ + H2O + Sulfite  (cytosol)
   Genes: WP_029386465.1

13. Enterochelin transport (secretion periplasm)
   Enterochelin [periplasm] + H+ [periplasm] -> H+ [cytosol] + Enterochelin [extracellular space]

14. Manganese (Mn+2) transport out via proton antiport (periplasm)
   Mn2+ [cytosol] + H+ [periplasm] -> H+ [cytosol] + Mn2+ [periplasm]
   Genes: WP_029381890.1 or WP_047122005.1

15. Sodium proton antiporter (H:NA is 2) (periplasm)
   Sodium [cytosol] + 2 H+ [periplasm] -> 2 H+ [cytosol] + Sodium [periplasm]
   Genes: WP_029382553.1

16. Sodium transport out via proton antiport (cytoplasm to periplasm)
   Sodium [cytosol] + H+ [periplasm] -> H+ [cytosol] + Sodium [periplasm]
   Genes: WP_029380961.1 or WP_029383488.1 or WP_078648067.1 or WP_078648137.1

17. Ammonia reversible transport (periplasm)
   Ammonium [periplasm] <-> Ammonium [cytosol]
   Genes: none (spontaneous)

18. O2 transport via diffusion (periplasm)
   O2 [periplasm] <-> O2 [cytosol]
   Genes: none (spontaneous)

19. Phosphate reversible transport via symport (periplasm)
   H+ [periplasm] + Phosphate [periplasm] <-> H+ [cytosol] + Phosphate [cytosol]
   Genes: WP_029382180.1

20. Salmochelin S4 transport secretion periplasm
   H+ [periplasm] + Salmochelin-S4 [periplasm] -> H+ [cytosol] + Salmochelin-S4 [extracellular space]

21. Sulfate transport in via proton symport (periplasm to cytoplasm)
   H+ [periplasm] + Sulfate [periplasm] -> H+ [cytosol] + Sulfate [cytosol]

22. Zinc (Zn+2) transport out via proton antiport (periplasm)
   Zinc [cytosol] + H+ [periplasm] -> H+ [cytosol] + Zinc [periplasm]
   Genes: WP_029381890.1 or WP_047122005.1

23. Cadmium (Cd+2) transport out via proton antiport (periplasm)
   Cadmium [cytosol] + H+ [periplasm] -> H+ [cytosol] + Cadmium [periplasm]
   Genes: WP_029381890.1 or WP_047122005.1

24. Cadmium (+2) transport in via permease (no H+)
   Cadmium [periplasm] -> Cadmium [cytosol]

25. Iron (II) transport via ABC system (periplasm)
   ATP [cytosol] + H2O [cytosol] + Fe2+ [periplasm] -> ADP [cytosol] + Fe2+ [cytosol] + H+ [cytosol] + Phosphate [cytosol]
   Genes: WP_029382769.1 or WP_047122732.1

26. Iron (Fe+2) transport out via proton antiport (periplasm)
   Fe2+ [cytosol] + H+ [periplasm] -> H+ [cytosol] + Fe2+ [periplasm]
   Genes: WP_047122005.1

27. Ferroxidase, EC 1.16.3.1
   4 Fe2+ + 4 H+ + O2 -> 4 Fe3+ + 2 H2O  (periplasm)
   Genes: WP_029385600.1

28. Potassium transport in via proton symport (periplasm)
   H+ [periplasm] + Potassium [periplasm] -> H+ [cytosol] + Potassium [cytosol]
   Genes: WP_029382386.1 or WP_029385143.1

29. Potassium transport out via proton antiport (periplasm)
   Potassium [cytosol] + H+ [periplasm] -> H+ [cytosol] + Potassium [periplasm]
   Genes: WP_029380961.1 or WP_078648067.1

30. Nickle (Ni+2) transport out via proton antiport (periplasm)
   Nickel [cytosol] + H+ [periplasm] -> H+ [cytosol] + Nickel [periplasm]
   Genes: WP_029381890.1 or WP_047122005.1

31. Nickel transport via ABC system (uptake, periplasm), EC 3.6.3.24
   ATP [cytosol] + H2O [cytosol] + Nickel [periplasm] -> ADP [cytosol] + H+ [cytosol] + Nickel [cytosol] + Phosphate [cytosol]
   Genes: WP_029381966.1 and WP_029381967.1 and WP_047121958.1

Subsystem: Inorganic Ion Transport and Metabolism